L-glutamine degradation I

Organism: Camellia sinensis
Source: TeaCyc enzyme list, placed on PMN pathways by enzyme name (computationally predicted pathway/genome database)

Reactions in order:
1. L-glutamine + H2O => L-glutamate + ammonia + H+ (EC 3.5.1.38, 3.5.1.2; GLUTAMIN-RXN)
   enzyme: glutaminase, encoded by CSS0039600

Genes (1): CSS0039600

Identifier: GLUTAMINDEG-PWY
Pathway class: L-glutamine Degradation
Linked pathways: L-glutamate -> L-glutamate degradation II
Evidence in the reference record: experimental

Summary (from the reference record of this pathway):
General Background

L-glutamine is the amino group donor for many cellular biosynthetic reactions and serves as a storage reservoir of ammonia, playing an important role in nitrogen metabolism. In eukaryotes, L-glutamine is converted to L-glutamate by glutaminase, the enzyme responsible for L-glutamine catabolism. In plants, bacteria, and archaea, L-glutamine can also be converted to L-glutamate by the reversible glutamate synthase reaction, also known as GOGAT for glutamine: α-oxoglutarate aminotransferase (see pathway glutamine degradation II). [Voet04, Gottschalk86]

About This Pathway

Wild-type Escherichia coli K-12 grows only poorly on L-glutamine as the sole source of carbon, although mutants that gain the ability to utilize L-glutamine can be isolated easily [PMID 6115851]. In contrast, L-glutamine supports rapid growth as the sole source of nitrogen, although growth is biphasic with a transition in mid-log phase [PMID 12218022]. No mutants unable to utilize L-glutamine as the sole source of nitrogen have been identified.

Two enzymes able to degrade L-glutamine, glutaminase and glutaminase B, were purified from Escherichia coli B; no mutants were identified at the time, and thus the identity of the genes encoding them has not been established. Recently, two genes encoding glutaminases with properties resembling those of glutaminase A and B have been identified in Escherichia coli K-12 [PMID 18459799]. Reviewed in Reitzer, L., Catabolism of Amino Acids and Related Compounds, Module 3.4.7 [ECOSAL].
